AMP biosynthesis via de novo pathway in Pseudomonas bharatica CSV86

Class: Purine metabolism. Proteins placed by automatic annotation (unreviewed entries).

Sub-pathway: AMP from IMP
Step 1 of 2: adenylosuccinate synthase (EC 6.3.4.4). Genes: purA (CSV86_023080, L1M1B0)
  IMP + L-aspartate + GTP = N(6)-(1,2-dicarboxyethyl)-AMP + GDP + phosphate + 2 H(+) [RHEA:15753]
Step 2 of 2: adenylosuccinate lyase (EC 4.3.2.2). Genes: purB (CSV86_006925, L1LZ84)
  (2S)-2-[5-amino-1-(5-phospho-beta-D-ribosyl)imidazole-4-carboxamido]succinate = 5-amino-1-(5-phospho-beta-D-ribosyl)imidazole-4-carboxamide + fumarate [RHEA:23920]
  N(6)-(1,2-dicarboxyethyl)-AMP = fumarate + AMP [RHEA:16853]
